A KEGG organism pathway
Organism: Acholeplasma oculi (Prokaryotes > Bacteria > Mycoplasmatota > Acholeplasma)
Genes are placed on KEGG's reference pathway by orthology. The organism may not use every step.

[Genes]
- mnmA (Aocu_06980): tRNA-specific 2-thiouridylase MnmA [K00566; EC 2.8.1.13]
- thiI (Aocu_02970): tRNA sulfurtransferase ThiI [K03151; EC 2.8.1.4]

This pathway is Sulfur relay system - Acholeplasma oculi.
KEGG pathway aoc04122
Class: Genetic Information Processing > Folding, sorting and degradation
